A KEGG organism pathway
Organism: Brevundimonas fontaquae (Prokaryotes > Bacteria > Alphaproteobacteria > Brevundimonas)
Projected from a reference pathway through KEGG orthologs, so not all of it need apply to this organism.
Only part of this genome's gene assignments is listed here.

Reactions
- 2-Hydroxy-2,4-pentadienoate => 4-Hydroxy-2-oxopentanoate. 2-Hydroxy-2,4-pentadienoate + H2O <=> 4-Hydroxy-2-oxopentanoate (R02601, EC 4.2.1.80). Catalysed by 2-keto-4-pentenoate hydratase: JX001_08070.
- (3S)-3-Hydroxyadipyl-CoA => 3-Oxoadipyl-CoA. (3S)-3-Hydroxyadipyl-CoA + NAD+ <=> 3-Oxoadipyl-CoA + NADH + H+ (R06941, EC 1.1.1.157). Catalysed by 3-hydroxybutyryl-CoA dehydrogenase: JX001_03935.
- Phenylpyruvate => 2-Hydroxyphenylacetate. Phenylpyruvate + Oxygen <=> 2-Hydroxyphenylacetate + CO2 (R01372, EC 1.13.11.27). Catalysed by 4-hydroxyphenylpyruvate dioxygenase: hppD (JX001_04630).
- D-Phenylalanine <=> Phenylpyruvate. D-Phenylalanine + 2-Oxoglutarate <=> Phenylpyruvate + D-Glutamate (R01582, EC 2.6.1.21). Catalysed by D-alanine transaminase: JX001_10780.
- L-Phenylalanine => 2-Phenylacetamide. L-Phenylalanine + Oxygen <=> 2-Phenylacetamide + CO2 (R00698, EC 1.11.1.21). Catalysed by catalase-peroxidase: katG (JX001_03480).
- Phenethylamine <=> Phenylacetaldehyde. Phenethylamine + Oxygen + H2O <=> Phenylacetaldehyde + Ammonia + Hydrogen peroxide (R02613, EC 1.4.3.4). Catalysed by monoamine oxidase: JX001_00375.

This pathway is Phenylalanine metabolism - Brevundimonas fontaquae.
KEGG pathway bfq00360
Class: Metabolism > Amino acid metabolism
